Dimethylallyl diphosphate biosynthesis in Galbibacter orientalis DSM 19592

Class: Isoprenoid biosynthesis. Proteins placed by automatic annotation (unreviewed entries).

Other members. Genes: JoomaDRAFT_2800 (I3C818)
